UDP-alpha-D-glucuronate biosynthesis in Pacificimonas flava

Class: Nucleotide-sugar biosynthesis. Proteins placed by automatic annotation (unreviewed entries).

Sub-pathway: UDP-alpha-D-glucuronate from UDP-alpha-D-glucose
Step 1 of 1: UDP-glucose 6-dehydrogenase (EC 1.1.1.22). Genes: C725_0579 (M2U6E9), B5C34_06245 (A0A219B4K5)
  UDP-alpha-D-glucose + 2 NAD(+) + H2O = UDP-alpha-D-glucuronate + 2 NADH + 3 H(+) [RHEA:23596]
